Carbohydrate-active enzymes of one genome, by CAZy family (locus or protein name [GenBank protein]).
Glycoside Hydrolases (GH) in 11 proteins; GlycosylTransferases (GT) in 15 proteins; Carbohydrate Esterases (CE) in 1 proteins; Carbohydrate-Binding Modules (CBM) in 5 proteins

GH13
  I6H45_01830 [QQB62236.1]
GH23
  I6H45_03515 [QQB62557.1]
GH73
  I6H45_05080 [QQB61198.1]
  I6H45_04885 [QQB61160.1]
GH77
  I6H45_00120 (MalQ) [QQB61938.1]
GH101+CBMnc
  I6H45_08395 [QQB61808.1]
GH112
  I6H45_07025 (GnpA) [QQB61550.1]
GT2
  I6H45_04330 [QQB62710.1]
GT4
  I6H45_08170 [QQB61766.1]
  I6H45_08185 [QQB61769.1]
  I6H45_00375 [QQB61988.1]
  I6H45_08180 [QQB61768.1]
  I6H45_00380 [QQB61989.1]
GT5
  I6H45_04445 (GlgA) [QQB62730.1]
GT8
  I6H45_01380 [QQB62151.1]
GT28
  I6H45_06080 (MurG) [QQB61390.1]
GT35
  I6H45_01455 [QQB62166.1]
  I6H45_04450 [QQB62731.1]
GT51
  I6H45_06130 [QQB61400.1]
GT119
  I6H45_05210 (RodA) [QQB61224.1]
  I6H45_04475 [QQB62774.1]
GT122
  I6H45_08175 [QQB61767.1]
CE9
  I6H45_08495 (NagA) [QQB61828.1]
CBM48+GH13
  I6H45_05480 [QQB61276.1]
  I6H45_06455 (GlgB) [QQB61459.1]
  I6H45_00830 [QQB62075.1]
  I6H45_04455 (PulA) [QQB62732.1]

This is Anaerococcus vaginalis FDAARGOS_988.